A KEGG organism pathway
Organism: Comamonas testosteroni TK102 (Prokaryotes > Bacteria > Betaproteobacteria > Comamonas)
Projected from a reference pathway through KEGG orthologs, so not all of it need apply to this organism.
Only part of this genome's gene assignments is listed here.

Reaction sequence 1
Step 1: Acetyl-[acyl-carrier protein] + Malonyl-[acyl-carrier protein] => Acetoacetyl-[acp]. Acetyl-[acyl-carrier protein] + Malonyl-[acyl-carrier protein] <=> Acetoacetyl-[acp] + CO2 + Acyl-carrier protein (R04355, EC 2.3.1.179, 2.3.1.41). Catalysed by 3-oxoacyl-[acyl-carrier-protein] synthase I: O987_25250; 3-oxoacyl-[acyl-carrier-protein] synthase II: O987_15795.
Step 2: Acetoacetyl-[acp] <=> (3R)-3-Hydroxybutanoyl-[acyl-carrier protein]. (3R)-3-Hydroxybutanoyl-[acyl-carrier protein] + NADP+ <=> Acetoacetyl-[acp] + NADPH + H+ (R04533, EC 1.1.1.100). Catalysed by 3-oxoacyl-[acyl-carrier protein] reductase: O987_03710, O987_22110.
Step 3: (3R)-3-Hydroxybutanoyl-[acyl-carrier protein] <=> But-2-enoyl-[acyl-carrier protein]. (3R)-3-Hydroxybutanoyl-[acyl-carrier protein] <=> But-2-enoyl-[acyl-carrier protein] + H2O (R04428, EC 4.2.1.59). Catalysed by 3-hydroxyacyl-[acyl-carrier protein] dehydratase / trans-2-decenoyl-[acyl-carrier protein] isomerase: O987_25255; 3-hydroxyacyl-[acyl-carrier-protein] dehydratase: fabZ (O987_19180).
Step 4: But-2-enoyl-[acyl-carrier protein] <=> Butyryl-[acp]. Butyryl-[acp] + NAD+ <=> But-2-enoyl-[acyl-carrier protein] + NADH + H+ (R04429, EC 1.3.1.9). Catalysed by enoyl-[acyl-carrier protein] reductase I: O987_11170. Alternatively: Butyryl-[acp] + NADP+ <=> But-2-enoyl-[acyl-carrier protein] + NADPH + H+ (R04430, EC 1.3.1.10). Catalysed by enoyl-[acyl-carrier protein] reductase I: O987_11170.
Step 5: Butyryl-[acp] + Malonyl-[acyl-carrier protein] => 3-Oxohexanoyl-[acp]. Butyryl-[acp] + Malonyl-[acyl-carrier protein] <=> 3-Oxohexanoyl-[acp] + CO2 + Acyl-carrier protein (R04952, EC 2.3.1.179, 2.3.1.41). Catalysed by 3-oxoacyl-[acyl-carrier-protein] synthase I: O987_25250; 3-oxoacyl-[acyl-carrier-protein] synthase II: O987_15795.
Step 6: 3-Oxohexanoyl-[acp] <=> (3R)-3-Hydroxyhexanoyl-[acyl-carrier protein]. (3R)-3-Hydroxyhexanoyl-[acyl-carrier protein] + NADP+ <=> 3-Oxohexanoyl-[acp] + NADPH + H+ (R04953, EC 1.1.1.100). Catalysed by 3-oxoacyl-[acyl-carrier protein] reductase: O987_03710, O987_22110.
Step 7: (3R)-3-Hydroxyhexanoyl-[acyl-carrier protein] <=> trans-Hex-2-enoyl-[acp]. (3R)-3-Hydroxyhexanoyl-[acyl-carrier protein] <=> trans-Hex-2-enoyl-[acp] + H2O (R04954, EC 4.2.1.59). Catalysed by 3-hydroxyacyl-[acyl-carrier protein] dehydratase / trans-2-decenoyl-[acyl-carrier protein] isomerase: O987_25255; 3-hydroxyacyl-[acyl-carrier-protein] dehydratase: fabZ.
Step 8: trans-Hex-2-enoyl-[acp] <=> Hexanoyl-[acp]. Hexanoyl-[acp] + NAD+ <=> trans-Hex-2-enoyl-[acp] + NADH + H+ (R04955, EC 1.3.1.9). Catalysed by enoyl-[acyl-carrier protein] reductase I: O987_11170. Alternatively: Hexanoyl-[acp] + NADP+ <=> trans-Hex-2-enoyl-[acp] + NADPH + H+ (R04956, EC 1.3.1.10). Catalysed by enoyl-[acyl-carrier protein] reductase I: O987_11170.
Step 9: Hexanoyl-[acp] + Malonyl-[acyl-carrier protein] => 3-Oxooctanoyl-[acp]. Hexanoyl-[acp] + Malonyl-[acyl-carrier protein] <=> 3-Oxooctanoyl-[acp] + CO2 + Acyl-carrier protein (R04957, EC 2.3.1.179, 2.3.1.41). Catalysed by 3-oxoacyl-[acyl-carrier-protein] synthase I: O987_25250; 3-oxoacyl-[acyl-carrier-protein] synthase II: O987_15795.
Step 10: 3-Oxooctanoyl-[acp] <=> (3R)-3-Hydroxyoctanoyl-[acyl-carrier protein]. (3R)-3-Hydroxyoctanoyl-[acyl-carrier protein] + NADP+ <=> 3-Oxooctanoyl-[acp] + NADPH + H+ (R04536, EC 1.1.1.100). Catalysed by 3-oxoacyl-[acyl-carrier protein] reductase: O987_03710, O987_22110.
Step 11: (3R)-3-Hydroxyoctanoyl-[acyl-carrier protein] <=> trans-Oct-2-enoyl-[acp]. (3R)-3-Hydroxyoctanoyl-[acyl-carrier protein] <=> trans-Oct-2-enoyl-[acp] + H2O (R04537, EC 4.2.1.59). Catalysed by 3-hydroxyacyl-[acyl-carrier protein] dehydratase / trans-2-decenoyl-[acyl-carrier protein] isomerase: O987_25255; 3-hydroxyacyl-[acyl-carrier-protein] dehydratase: fabZ.
Step 12: trans-Oct-2-enoyl-[acp] <=> Octanoyl-[acp]. Octanoyl-[acp] + NAD+ <=> trans-Oct-2-enoyl-[acp] + NADH + H+ (R04958, EC 1.3.1.9). Catalysed by enoyl-[acyl-carrier protein] reductase I: O987_11170. Alternatively: Octanoyl-[acp] + NADP+ <=> trans-Oct-2-enoyl-[acp] + NADPH + H+ (R04959, EC 1.3.1.10). Catalysed by enoyl-[acyl-carrier protein] reductase I: O987_11170.
Step 13: Octanoyl-[acp] + Malonyl-[acyl-carrier protein] => 3-Oxodecanoyl-[acp]. Octanoyl-[acp] + Malonyl-[acyl-carrier protein] <=> 3-Oxodecanoyl-[acp] + CO2 + Acyl-carrier protein (R04960, EC 2.3.1.179, 2.3.1.41). Catalysed by 3-oxoacyl-[acyl-carrier-protein] synthase I: O987_25250; 3-oxoacyl-[acyl-carrier-protein] synthase II: O987_15795.
Step 14: 3-Oxodecanoyl-[acp] <=> (3R)-3-Hydroxydecanoyl-[acyl-carrier protein]. (3R)-3-Hydroxydecanoyl-[acyl-carrier protein] + NADP+ <=> 3-Oxodecanoyl-[acp] + NADPH (R04534, EC 1.1.1.100). Catalysed by 3-oxoacyl-[acyl-carrier protein] reductase: O987_03710, O987_22110.
Step 15: (3R)-3-Hydroxydecanoyl-[acyl-carrier protein] <=> trans-Dec-2-enoyl-[acp]. (3R)-3-Hydroxydecanoyl-[acyl-carrier protein] <=> trans-Dec-2-enoyl-[acp] + H2O (R04535, EC 4.2.1.59). Catalysed by 3-hydroxyacyl-[acyl-carrier protein] dehydratase / trans-2-decenoyl-[acyl-carrier protein] isomerase: O987_25255; 3-hydroxyacyl-[acyl-carrier-protein] dehydratase: fabZ.
Step 16: trans-Dec-2-enoyl-[acp] <=> Decanoyl-[acp]. Decanoyl-[acp] + NAD+ <=> trans-Dec-2-enoyl-[acp] + NADH + H+ (R04961, EC 1.3.1.9). Catalysed by enoyl-[acyl-carrier protein] reductase I: O987_11170. Alternatively: Decanoyl-[acp] + NADP+ <=> trans-Dec-2-enoyl-[acp] + NADPH + H+ (R04962, EC 1.3.1.10). Catalysed by enoyl-[acyl-carrier protein] reductase I: O987_11170.
Step 17: Decanoyl-[acp] + Malonyl-[acyl-carrier protein] => 3-Oxododecanoyl-[acp]. Decanoyl-[acp] + Malonyl-[acyl-carrier protein] <=> 3-Oxododecanoyl-[acp] + CO2 + Acyl-carrier protein (R04963, EC 2.3.1.179, 2.3.1.41). Catalysed by 3-oxoacyl-[acyl-carrier-protein] synthase I: O987_25250; 3-oxoacyl-[acyl-carrier-protein] synthase II: O987_15795.
Step 18: 3-Oxododecanoyl-[acp] <=> (3R)-3-Hydroxydodecanoyl-[acyl-carrier protein]. (3R)-3-Hydroxydodecanoyl-[acyl-carrier protein] + NADP+ <=> 3-Oxododecanoyl-[acp] + NADPH + H+ (R04964, EC 1.1.1.100). Catalysed by 3-oxoacyl-[acyl-carrier protein] reductase: O987_03710, O987_22110.
Step 19: (3R)-3-Hydroxydodecanoyl-[acyl-carrier protein] <=> trans-Dodec-2-enoyl-[acp]. (3R)-3-Hydroxydodecanoyl-[acyl-carrier protein] <=> trans-Dodec-2-enoyl-[acp] + H2O (R04965, EC 4.2.1.59). Catalysed by 3-hydroxyacyl-[acyl-carrier protein] dehydratase / trans-2-decenoyl-[acyl-carrier protein] isomerase: O987_25255; 3-hydroxyacyl-[acyl-carrier-protein] dehydratase: fabZ.
Step 20: trans-Dodec-2-enoyl-[acp] <=> Dodecanoyl-[acyl-carrier protein]. Dodecanoyl-[acyl-carrier protein] + NAD+ <=> trans-Dodec-2-enoyl-[acp] + NADH + H+ (R04724, EC 1.3.1.9). Catalysed by enoyl-[acyl-carrier protein] reductase I: O987_11170. Alternatively: Dodecanoyl-[acyl-carrier protein] + NADP+ <=> trans-Dodec-2-enoyl-[acp] + NADPH + H+ (R04725, EC 1.3.1.10). Catalysed by enoyl-[acyl-carrier protein] reductase I: O987_11170.
Step 21: Dodecanoyl-[acyl-carrier protein] + Malonyl-[acyl-carrier protein] => 3-Oxotetradecanoyl-[acp]. Dodecanoyl-[acyl-carrier protein] + Malonyl-[acyl-carrier protein] <=> 3-Oxotetradecanoyl-[acp] + CO2 + Acyl-carrier protein (R04726, EC 2.3.1.179, 2.3.1.41). Catalysed by 3-oxoacyl-[acyl-carrier-protein] synthase I: O987_25250; 3-oxoacyl-[acyl-carrier-protein] synthase II: O987_15795.
Step 22: 3-Oxotetradecanoyl-[acp] <=> (3R)-3-Hydroxytetradecanoyl-[acyl-carrier protein]. (3R)-3-Hydroxytetradecanoyl-[acyl-carrier protein] + NADP+ <=> 3-Oxotetradecanoyl-[acp] + NADPH + H+ (R04566, EC 1.1.1.100). Catalysed by 3-oxoacyl-[acyl-carrier protein] reductase: O987_03710, O987_22110.
Step 23: (3R)-3-Hydroxytetradecanoyl-[acyl-carrier protein] <=> trans-Tetradec-2-enoyl-[acp]. (3R)-3-Hydroxytetradecanoyl-[acyl-carrier protein] <=> trans-Tetradec-2-enoyl-[acp] + H2O (R04568, EC 4.2.1.59). Catalysed by 3-hydroxyacyl-[acyl-carrier protein] dehydratase / trans-2-decenoyl-[acyl-carrier protein] isomerase: O987_25255; 3-hydroxyacyl-[acyl-carrier-protein] dehydratase: fabZ.
Step 24: trans-Tetradec-2-enoyl-[acp] <=> Tetradecanoyl-[acp]. Tetradecanoyl-[acp] + NAD+ <=> trans-Tetradec-2-enoyl-[acp] + NADH + H+ (R04966, EC 1.3.1.9). Catalysed by enoyl-[acyl-carrier protein] reductase I: O987_11170. Alternatively: Tetradecanoyl-[acp] + NADP+ <=> trans-Tetradec-2-enoyl-[acp] + NADPH + H+ (R04967, EC 1.3.1.10). Catalysed by enoyl-[acyl-carrier protein] reductase I: O987_11170.
Step 25: Tetradecanoyl-[acp] + Malonyl-[acyl-carrier protein] => 3-Oxohexadecanoyl-[acp]. Tetradecanoyl-[acp] + Malonyl-[acyl-carrier protein] <=> 3-Oxohexadecanoyl-[acp] + CO2 + Acyl-carrier protein (R04968, EC 2.3.1.179, 2.3.1.41). Catalysed by 3-oxoacyl-[acyl-carrier-protein] synthase I: O987_25250; 3-oxoacyl-[acyl-carrier-protein] synthase II: O987_15795.
Step 26: 3-Oxohexadecanoyl-[acp] <=> (3R)-3-Hydroxypalmitoyl-[acyl-carrier protein]. (3R)-3-Hydroxypalmitoyl-[acyl-carrier protein] + NADP+ <=> 3-Oxohexadecanoyl-[acp] + NADPH + H+ (R04543, EC 1.1.1.100). Catalysed by 3-oxoacyl-[acyl-carrier protein] reductase: O987_03710, O987_22110.
Step 27: (3R)-3-Hydroxypalmitoyl-[acyl-carrier protein] <=> trans-Hexadec-2-enoyl-[acp]. (3R)-3-Hydroxypalmitoyl-[acyl-carrier protein] <=> trans-Hexadec-2-enoyl-[acp] + H2O (R04544, EC 4.2.1.59). Catalysed by 3-hydroxyacyl-[acyl-carrier protein] dehydratase / trans-2-decenoyl-[acyl-carrier protein] isomerase: O987_25255; 3-hydroxyacyl-[acyl-carrier-protein] dehydratase: fabZ.
Step 28: trans-Hexadec-2-enoyl-[acp] <=> Hexadecanoyl-[acp]. Hexadecanoyl-[acp] + NAD+ <=> trans-Hexadec-2-enoyl-[acp] + NADH + H+ (R04969, EC 1.3.1.9). Catalysed by enoyl-[acyl-carrier protein] reductase I: O987_11170. Alternatively: Hexadecanoyl-[acp] + NADP+ <=> trans-Hexadec-2-enoyl-[acp] + NADPH + H+ (R04970, EC 1.3.1.10). Catalysed by enoyl-[acyl-carrier protein] reductase I: O987_11170.

Reaction sequence 2 (genes listed for only part of it)
Step 1: Acetyl-CoA <=> Malonyl-CoA. ATP + Acetyl-CoA + HCO3- <=> ADP + Orthophosphate + Malonyl-CoA (R00742, EC 6.4.1.2). Catalysed by acetyl-CoA carboxylase, biotin carboxylase subunit: O987_24480; acetyl-CoA carboxylase carboxyl transferase subunit alpha: O987_06600; acetyl-CoA carboxylase carboxyl transferase subunit beta: O987_05540; acetyl-CoA carboxylase biotin carboxyl carrier protein: O987_24485; acetyl-CoA/propionyl-CoA/long-chain acyl-CoA carboxylase, biotin carboxylase, biotin carboxyl carrier protein: O987_03110.
Step 2: Malonyl-CoA => Malonyl-[acyl-carrier protein]. Malonyl-CoA + Acyl-carrier protein <=> CoA + Malonyl-[acyl-carrier protein] (R01626, EC 2.3.1.39). Catalysed by [acyl-carrier-protein] S-malonyltransferase: O987_05395.
Step 3: From the substrate of step 1: Acetyl-CoA => Acetyl-[acyl-carrier protein]. Reaction R01624.
Step 4: Acetyl-[acyl-carrier protein] + Malonyl-[acyl-carrier protein] => Acetoacetyl-[acp]. Reaction R04355 (O987_25250, O987_15795), as in step 1 of reaction sequence 1.

Further reactions
Hexadecanoic acid => Palmitoyl-CoA. ATP + Hexadecanoic acid + CoA <=> AMP + Palmitoyl-CoA + Diphosphate (R01280, EC 6.2.1.3). Catalysed by long-chain-fatty-acid---CoA ligase: O987_22730, O987_25305.
Acyl-[acyl-carrier protein] + Malonyl-[acyl-carrier protein] => 3-Oxoacyl-[acyl-carrier protein]. Acyl-[acyl-carrier protein] + Malonyl-[acyl-carrier protein] <=> 3-Oxoacyl-[acyl-carrier protein] + CO2 + Acyl-carrier protein (R02768, EC 2.3.1.179, 2.3.1.41). Catalysed by 3-oxoacyl-[acyl-carrier-protein] synthase I: O987_25250; 3-oxoacyl-[acyl-carrier-protein] synthase II: O987_15795.
3-Oxoacyl-[acyl-carrier protein] <=> (3R)-3-Hydroxyacyl-[acyl-carrier protein]. (3R)-3-Hydroxyacyl-[acyl-carrier protein] + NADP+ <=> 3-Oxoacyl-[acyl-carrier protein] + NADPH + H+ (R02767, EC 1.1.1.100). Catalysed by 3-oxoacyl-[acyl-carrier protein] reductase: O987_03710, O987_22110.
(3R)-3-Hydroxyacyl-[acyl-carrier protein] <=> trans-2,3-Dehydroacyl-[acyl-carrier protein]. (3R)-3-Hydroxyacyl-[acyl-carrier protein] <=> trans-2,3-Dehydroacyl-[acyl-carrier protein] + H2O (R10208, EC 4.2.1.59). Catalysed by 3-hydroxyacyl-[acyl-carrier protein] dehydratase / trans-2-decenoyl-[acyl-carrier protein] isomerase: O987_25255; 3-hydroxyacyl-[acyl-carrier-protein] dehydratase: fabZ.
trans-2,3-Dehydroacyl-[acyl-carrier protein] <=> Acyl-[acyl-carrier protein]. Acyl-[acyl-carrier protein] + NAD+ <=> trans-2,3-Dehydroacyl-[acyl-carrier protein] + NADH + H+ (R01403, EC 1.3.1.9). Catalysed by enoyl-[acyl-carrier protein] reductase I: O987_11170.
trans-2,3-Dehydroacyl-[acyl-carrier protein] <=> Acyl-[acyl-carrier protein]. Acyl-[acyl-carrier protein] + NADP+ <=> trans-2,3-Dehydroacyl-[acyl-carrier protein] + NADPH + H+ (R01404, EC 1.3.1.10). Catalysed by enoyl-[acyl-carrier protein] reductase I: O987_11170.
Hexadecanoyl-[acp] + Malonyl-[acyl-carrier protein] => 3-Oxostearoyl-[acp]. Hexadecanoyl-[acp] + Malonyl-[acyl-carrier protein] <=> 3-Oxostearoyl-[acp] + Acyl-carrier protein + CO2 (R07762, EC 2.3.1.179, 2.3.1.41). Catalysed by 3-oxoacyl-[acyl-carrier-protein] synthase I: O987_25250; 3-oxoacyl-[acyl-carrier-protein] synthase II: O987_15795.
3-Oxostearoyl-[acp] <=> (3R)-3-Hydroxyoctadecanoyl-[acyl-carrier protein]. 3-Oxostearoyl-[acp] + NADPH + H+ <=> (3R)-3-Hydroxyoctadecanoyl-[acyl-carrier protein] + NADP+ (R07763, EC 1.1.1.100). Catalysed by 3-oxoacyl-[acyl-carrier protein] reductase: O987_03710, O987_22110.
(3R)-3-Hydroxyoctadecanoyl-[acyl-carrier protein] <=> (2E)-Octadecenoyl-[acp]. (3R)-3-Hydroxyoctadecanoyl-[acyl-carrier protein] <=> (2E)-Octadecenoyl-[acp] + H2O (R07764, EC 2.3.1.-, 4.2.1.-). Catalysed by 3-hydroxyacyl-[acyl-carrier-protein] dehydratase: fabZ.
(2E)-Octadecenoyl-[acp] <=> Octadecanoyl-[acyl-carrier protein]. (2E)-Octadecenoyl-[acp] + NADH + H+ <=> Octadecanoyl-[acyl-carrier protein] + NAD+ (R07765, EC 1.3.1.9). Catalysed by enoyl-[acyl-carrier protein] reductase I: O987_11170.
trans-Dec-2-enoyl-[acp] <=> cis-Dec-3-enoyl-[acp] (R07639, EC 5.3.3.14). Catalysed by 3-hydroxyacyl-[acyl-carrier protein] dehydratase / trans-2-decenoyl-[acyl-carrier protein] isomerase: O987_25255.
Long-chain fatty acid => Long-chain acyl-CoA. ATP + Long-chain fatty acid + CoA <=> AMP + Diphosphate + Long-chain acyl-CoA (R00390, EC 6.2.1.3). Catalysed by long-chain-fatty-acid---CoA ligase: O987_22730, O987_25305.

Name of this pathway: Fatty acid biosynthesis - Comamonas testosteroni TK102
KEGG pathway ctes00061
Class: Metabolism > Lipid metabolism

Modules complete in this genome
beta-Oxidation, acyl-CoA synthesis (M00086)
Fatty acid biosynthesis, elongation (M00083)
